A KEGG organism pathway
Organism: Halapricum desulfuricans (Prokaryotes > Archaea > Methanobacteriota > Halapricum)
The steps and any description are KEGG's general ones. This genome's genes are matched to them by orthology.

## Interactions and regulation (reference wiring, genes placed by orthology)
* moaD/moaD2 activates moaE.

## Genes
* sseA (HSR122_1392): Rhodanese-related sulfurtransferase [K01011; EC 2.8.1.1, 2.8.1.2]
* moaE (HSR122_2538): Molybdopterin converting factor, large subunit [K03635; EC 2.8.1.12]
* moaA (HSR122_2543): Molybdenum cofactor biosynthesis enzyme [K03639; EC 4.1.99.22]
* moaD (HSR122_1149): Molybdopterin converting factor, small subunit [K03636]
* moaD2 (HSR122_1761): Molybdopterin converting factor, small subunit [K03636]
* moaC (HSR122_2337): Molybdenum cofactor biosynthesis enzyme [K03637; EC 4.6.1.17]
* moaB (HSR122_3067): Molybdopterin biosynthesis enzyme [K03638; EC 2.7.7.75]
* thiI (HSR122_2746): tRNA S(4)U 4-thiouridine synthase [K03151; EC 2.8.1.4]
* thiS (HSR122_0954): Sulfur transfer protein involved in thiamine biosynthesis [K03154]

The pathway described above: Sulfur relay system - Halapricum desulfuricans
KEGG pathway hds04122
Class: Genetic Information Processing > Folding, sorting and degradation

Ubiquitin and ubiquitin-like proteins (Ubls) are signalling messengers that control many cellular functions, such as cell proliferation, apoptosis, and DNA repair. It is suggested that Ub-protein modification evolved from prokaryotic sulfurtransfer systems. Molybdenum cofactor (Moco) and thiamin are sulfur-containing cofactors whose biosynthesis includes a key sulfur transfer step that uses unique sulfur carrier proteins, MoaD and ThiS. Ubiquitin, MoaD, and ThiS are all structurally related proteins whose C-termini are activated through adenylation by homologous E1-like enzymes. s2T biosynthesis may share similar chemistry with Moco and thiamin synthesis. In Saccharomyces cerevisiae, Urm1 and Uba4 function as part of a ubl protein conjugation system, though they have sequence homology to bacterial sulfur-transfer enzymes and the ability to function in sulfur transfer.
